Organism: Schrenkiella parvula
Source: MapMan bin assignment (PLAZA 5.0)

Subgroup 1 (8):
Sp1g13940, Sp1g33390, Sp1g34340, Sp1g34350, Sp2g22130, Sp5g32540, Sp5g35440, Sp6g32270

Subgroup 2 (2):
Sp4g02380, Sp7g31800

Subgroup 3 (1):
Sp1g13190

Subgroup 4 (9):
Sp1g14520, Sp4g08740, Sp3g30950, Sp7g35170, Sp7g33390, Sp6g36740, Sp5g31450, Sp1g18300, Sp3g09760

Subgroup 5 (2):
Sp2g19010, Sp2g19020

Subgroup 6 (10):
Sp2g29410, Sp6g33010, Sp7g31910, Sp2g28500, Sp6g03310, Sp5g25340, Sp5g12040, Sp7g35280, Sp6g40330, Sp4g01510

Subgroup 7 (1):
Sp2g20780

Subgroup 8 (1):
Sp2g13330

Subgroup 9 (8):
Sp5g00420, Sp4g27140, Sp5g02670, Sp2g24860, Sp4g26810, Sp3g04190, Sp6g35420, Sp3g19840

Subgroup 10 (2):
Sp4g07260, Sp1g23300

Subgroup 11 (6):
Sp7g18140, Sp1g30170, SpUn0020_0020, Sp2g10000, Sp1g23850, Sp7g18170

MapMan bin: Cell cycle organisation > cell cycle control > cyclin-dependent regulation > cyclin activities
Identifier: 13.1.1.1
Parent bin: Cell cycle organisation > cell cycle control > cyclin-dependent regulation
Child terms with annotated genes: Cell cycle organisation > cell cycle control > cyclin-dependent regulation > cyclin activities > cyclin (CYCA) (8); Cell cycle organisation > cell cycle control > cyclin-dependent regulation > cyclin activities > cyclin (CYL1) (2); Cell cycle organisation > cell cycle control > cyclin-dependent regulation > cyclin activities > cyclin (SDS) (1); Cell cycle organisation > cell cycle control > cyclin-dependent regulation > cyclin activities > cyclin (CYCB) (9); Cell cycle organisation > cell cycle control > cyclin-dependent regulation > cyclin activities > cyclin (CYCC) (2); Cell cycle organisation > cell cycle control > cyclin-dependent regulation > cyclin activities > cyclin (CYCD) (10); Cell cycle organisation > cell cycle control > cyclin-dependent regulation > cyclin activities > cyclin (CYCH) (1); Cell cycle organisation > cell cycle control > cyclin-dependent regulation > cyclin activities > cyclin (CYCJ) (1); Cell cycle organisation > cell cycle control > cyclin-dependent regulation > cyclin activities > cyclin (CYCP) (8); Cell cycle organisation > cell cycle control > cyclin-dependent regulation > cyclin activities > cyclin (CYCL) (2); Cell cycle organisation > cell cycle control > cyclin-dependent regulation > cyclin activities > cyclin (CYCT) (6)
